One subsystem of EMBL GEMs Meiothermus chliarophilus DSM 9957, a genome-scale metabolic model of Meiothermus chliarophilus DSM 9957: 5 reactions and 4 genes.
The model file names no subsystems; reactions are grouped by the subsystem or pathway that their identifiers have in BiGG, VMH, KEGG or MetaCyc, so a group may be only a fragment of its pathway.

1. DCTP deaminase, EC 3.5.4.13
   CTP + H+ + H2O -> Ammonium + UTP  (cytosol)
   Genes: WP_027891520.1

2. Pyrimidine-nucleoside phosphorylase (cytosine), EC 2.4.2.2
   Cytosine + Alpha-D-Ribose 1-phosphate -> Cytidine + Phosphate  (cytosol)
   Genes: WP_027891769.1

3. ITP:cytidine 5'-phosphotransferase, EC 2.7.1.48
   Cytidine + ITP -> CMP + H+ + IDP  (cytosol)
   Genes: WP_027894182.1

4. Pyruvate kinase(5), EC 2.7.1.40
   H+ + IDP + Phosphoenolpyruvate -> ITP + Pyruvate  (cytosol)
   Genes: WP_027891483.1

5. Uridine kinase (ITP:Uridine), EC 2.7.1.48
   ITP + Uridine -> H+ + IDP + UMP  (cytosol)
   Genes: WP_027894182.1

Genes: WP_027891520.1, WP_027894182.1, WP_027891483.1, WP_027891769.1

Subsystem: Pyrimidine metabolism